Tetrahydrofolate interconversion in Edaphobacter modestus

Class: One-carbon metabolism. Proteins placed by automatic annotation (unreviewed entries).

Member: glycine hydroxymethyltransferase (EC 2.1.2.1). Genes: glyA (BDD14_3383, A0A4V6MFV4)
  (6R)-5,10-methylene-5,6,7,8-tetrahydrofolate + glycine + H2O = (6S)-5,6,7,8-tetrahydrofolate + L-serine [RHEA:15481]
Member: methenyltetrahydrofolate cyclohydrolase (EC 3.5.4.9); methylenetetrahydrofolate dehydrogenase (NADP(+)) (EC 1.5.1.5). Genes: folD (BDD14_2925, A0A4Q7YWD4)
  (6R)-5,10-methenyltetrahydrofolate + H2O = (6R)-10-formyltetrahydrofolate + H(+) [RHEA:23700]
  (6R)-5,10-methylene-5,6,7,8-tetrahydrofolate + NADP(+) = (6R)-5,10-methenyltetrahydrofolate + NADPH [RHEA:22812]
Other members. Genes: BDD14_4782 (A0A4Q7Z0M7)
